Pathway: Riboflavin metabolism - Psychrobacillus glaciei
KEGG pathway psyo00740
Organism: Psychrobacillus glaciei (Prokaryotes > Bacteria > Bacilli > Psychrobacillus)
Derived from the reference map by orthology, which does not show that the pathway is active here.
Class: Metabolism > Metabolism of cofactors and vitamins

Riboflavin biosynthesis, plants and bacteria, GTP => riboflavin/FMN/FAD (module M00125, complete in this genome)
1. GTP => 2,5-Diamino-6-(5-phospho-D-ribosylamino)pyrimidin-4(3H)-one. GTP + 4 H2O <=> Formate + 2,5-Diamino-6-(5-phospho-D-ribosylamino)pyrimidin-4(3H)-one + 2 Orthophosphate (R00425, EC 3.5.4.25). Catalysed by GTP cyclohydrolase II: PB01_11045; 3,4-dihydroxy 2-butanone 4-phosphate synthase / GTP cyclohydrolase II: ribB (PB01_09985).
2. 2,5-Diamino-6-(5-phospho-D-ribosylamino)pyrimidin-4(3H)-one => 5-Amino-6-(5'-phosphoribosylamino)uracil. 2,5-Diamino-6-(5-phospho-D-ribosylamino)pyrimidin-4(3H)-one + H2O <=> 5-Amino-6-(5'-phosphoribosylamino)uracil + Ammonia (R03459, EC 3.5.4.26). Catalysed by diaminohydroxyphosphoribosylaminopyrimidine deaminase / 5-amino-6-(5-phosphoribosylamino)uracil reductase: ribD (PB01_11040).
3. 5-Amino-6-(5'-phosphoribosylamino)uracil => 5-Amino-6-(5'-phospho-D-ribitylamino)uracil. 5-Amino-6-(5'-phospho-D-ribitylamino)uracil + NADP+ <=> 5-Amino-6-(5'-phosphoribosylamino)uracil + NADPH + H+ (R03458, EC 1.1.1.193). Catalysed by diaminohydroxyphosphoribosylaminopyrimidine deaminase / 5-amino-6-(5-phosphoribosylamino)uracil reductase: ribD.
4. 5-Amino-6-(5'-phospho-D-ribitylamino)uracil => 5-Amino-6-(1-D-ribitylamino)uracil. 5-Amino-6-(5'-phospho-D-ribitylamino)uracil + H2O <=> 5-Amino-6-(1-D-ribitylamino)uracil + Orthophosphate (R07280, EC 3.1.3.104). Catalysed by 5-amino-6-(5-phospho-D-ribitylamino)uracil phosphatase: PB01_05010.
5. New starting compound: D-Ribulose 5-phosphate => L-3,4-Dihydroxybutan-2-one 4-phosphate. D-Ribulose 5-phosphate <=> L-3,4-Dihydroxybutan-2-one 4-phosphate + Formate (R07281, EC 4.1.99.12). Catalysed by 3,4-dihydroxy 2-butanone 4-phosphate synthase: ribB.
6. 5-Amino-6-(1-D-ribitylamino)uracil + L-3,4-Dihydroxybutan-2-one 4-phosphate => 6,7-Dimethyl-8-(D-ribityl)lumazine. 5-Amino-6-(1-D-ribitylamino)uracil + L-3,4-Dihydroxybutan-2-one 4-phosphate <=> 6,7-Dimethyl-8-(D-ribityl)lumazine + 2 H2O + Orthophosphate (R04457, EC 2.5.1.78). Catalysed by 6,7-dimethyl-8-ribityllumazine synthase: PB01_09980.
7. 6,7-Dimethyl-8-(D-ribityl)lumazine => Riboflavin. 2 6,7-Dimethyl-8-(D-ribityl)lumazine <=> Riboflavin + 5-Amino-6-(1-D-ribitylamino)uracil (R00066, EC 2.5.1.9). Catalysed by riboflavin synthase: ribE (PB01_09990).
8. Riboflavin => FMN. ATP + Riboflavin <=> ADP + FMN (R00549, EC 2.7.1.26). Catalysed by riboflavin kinase / FMN adenylyltransferase: ribF (PB01_06890).
9. FMN => FAD. ATP + FMN <=> Diphosphate + FAD (R00161, EC 2.7.7.2). Catalysed by riboflavin kinase / FMN adenylyltransferase: ribF.

Further reactions
* FMN => Reduced FMN. Reduced FMN + NADP+ <=> FMN + NADPH + H+ (R05706, EC 1.5.1.38). Catalysed by FMN reductase: PB01_08430, PB01_02870; FMN reductase (NADPH): PB01_20205.
* Dimethylallyl diphosphate => Dimethylallyl phosphate. Dimethylallyl diphosphate + H2O <=> Dimethylallyl phosphate + Orthophosphate (R12896, EC 3.6.1.-). Catalysed by ADP-ribose diphosphatase: PB01_07295, PB01_10275.

Modules complete in this genome
* Riboflavin biosynthesis, plants and bacteria, GTP => riboflavin/FMN/FAD (M00125)
